adenosylcobalamin biosynthesis from adenosylcobinamide-GDP II in Corynebacterium pseudopelargi
Subsystem of Corynebacterium-Pseudopelargi (paromita98/RECONSTRUCTION-OF-GENOME-SCALE-METABOLIC-MODEL), a genome-scale metabolic model of Corynebacterium pseudopelargi. It holds 4 reactions and 2 genes.

reaction | equation | compartment | EC | gene rule | PMID
alpha-ribazole 5-phosphate phosphatase | H2O + alpha-Ribazole 5'-phosphate => Phosphate + alpha-Ribazole | cytosol | 3.1.3.73 | NZ_CP033898_1_729128_730267 | -
Adenosylcobalamin 5'-phosphate synthase | alpha-Ribazole + Adenosylcobinamide-GDP <=> H+ + GMP + Calomide | cytosol | 2.7.8.26 | NZ_CP033898_1_776009_775194 | -
adenosylcobinamide-GDP ribazoletransferase | Adenosylcobinamide-GDP + N1-(5-Phospho-alpha-D-ribosyl)-5-hydroxybenzimidazole => H+ + GMP + Coalpha-[alpha-(5-hydroxybenzimidazolyl)]-Cobeta-adenosylcobamide 5'-phosphate | cytosol | 2.7.8.26 | NZ_CP033898_1_776009_775194 | -
adenosylcobalamin/?-ribazole phosphatase | H2O + Coalpha-[alpha-(5-hydroxybenzimidazolyl)]-Cobeta-adenosylcobamide 5'-phosphate => Phosphate + Coalpha-[alpha-(5-hydroxybenzimidazolyl)]-Cobeta-adenosylcobamide | cytosol | 3.1.3.73 | NZ_CP033898_1_729128_730267 | -

Genes: NZ_CP033898_1_729128_730267, NZ_CP033898_1_776009_775194